Aim2
Organism: Mus musculus (translated from human by orthology)
Evidence: text mining, prediction, high-throughput screens or automatic expansion of pathway diagrams; not curated as such by hand
Identifier: Q91VJ1
Protein name: Interferon-inducible protein AIM2

Text-mined or predicted regulation:
1. Transcription factors without a cited paper, each regulates transcription of Aim2: Ctcf, Fos, Foxa1, Gata2, Mitf, Spi1, Tal1 [PAZAR, DoRothEA confidence D]; Gata3 [ARACNe-GTEx, PAZAR, DoRothEA confidence D]; Irf4, Snapc4, Stat5a, Terf2 [ReMap, DoRothEA confidence D]; Nfkb1, Srf [ENCODE-proximal]